Organism: Brassica napus
Source: MapMan bin assignment (PLAZA 5.0)

Actin filament protein (40):
C06p21640, A04p05900, C08p29060, A10p27640, A04p28810, A03p20760, C01p33330, A02p00180, C02p04090, C03p04710, A10p16580, C04p66080, A05p30830, A03p04270, C02p12490, A03p40840, C01p45270, C09p51780, C03p49730, A06p20910, C03p24400, C03p70690, A05p37240, C01p20930, A02p07140,
C09p67700, BNapus_Darmor_BZH_scaffold_82p00090, C04p10330, A01p35660, C05p46740, C03p13800, A06p27040, A03p11740, C05p55700, C04p69500, C06p12870, C04p38810, A01p26220, A09p46730, A05p08340

Actin polymerisation (224):
C08p15910, C09p14880, C05p23300, C08p24290, A05p14400, C03p16970, C07p60830, A06p32930, A02p08600, A03p44210, C05p61780, A01p16850, C07p54450, A01p17960, A05p07610, A06p18490, C09p52420, C06p20510, C07p39120, A04p23600, C06p45850, C03p13210, A03p34170, A05p14760, A03p11420,
A07p21100, A08p09920, A09p03230, C03p41560, C03p20380, C09p49150, A08p19390, C03p59540, C09p36720, C09p03430, A03p63190, C06p07750, C05p00300, A09p13050, A10p17120, A09p35450, A07p36620, C04p13730, A04p08010, C07p02090, C04p28420, A05p11530, C02p14360, C06p16480, C03p57350,
A03p56120, A07p00930, C04p02960, A03p11410, A09p55950, A09p04520, C04p49360, C09p15750, A08p10390, C08p32830, C02p15110, A05p01580, A07p09600, C02p14630, A03p17270, C03p70320, A06p08560, C06p31060, C09p41730, C03p00400, C03p27920, C03p30440, C04p43370, A06p32130, C07p56880,
A09p59130, C07p02100, C03p75560, A03p58910, C03p18350, A03p59510, A09p13250, A10p14740, C01p36610, A09p12550, C04p60050, C02p64450, C04p19160, C09p69060, A03p45940, A08p19700, C09p14890, A04p17120, C06p17860, C03p03870, C01p08900, A05p10630, A05p04010, C03p60810, C02p03270,
A09p40730, A10p11910, A09p12540, A05p17070, C01p12560, A03p24490, A06p35110, C08p42430, A06p41560, A07p00940, C02p12040, C03p88850, A10p16040, A02p07910, A09p51900, C04p01800, A10p28740, C03p15040, C01p22780, C03p78360, C04p41680, A03p66040, C06p02540, C05p59780, C02p19840,
A03p67940, A02p06730, C03p54590, A10p09960, C08p38930, A05p02500, C03p13200, A01p07990, C09p50050, A03p13290, A01p10620, A06p21120, C04p19760, C04p26570, A04p15140, A03p23400, C05p31000, C05p29900, C03p45700, A09p59150, A01p08710, BNapus_Darmor_BZH_scaffold_114p00020, C09p69070, A03p25520, C03p29190,
C04p62830, C07p57520, A09p57350, A05p39270, C01p21130, C01p13490, A03p14080, C02p14370, A03p14500, A03p15700, C04p30930, C07p14780, C09p00530, C01p10250, A01p08700, A09p50300, A03p34140, A10p28730, C01p27880, A06p39220, A02p11870, C06p44020, C01p10230, A08p25280, C06p15650,
C04p51930, A08p21080, A05p12140, C09p15460, A03p03450, C09p04830, A02p44170, C04p21020, C03p41520, A01p22330, C03p16950, C09p45010, C04p15000, C08p42440, C02p13550, C08p14570, C02p12030, C04p04760, C04p15710, C07p43460, C07p36100, A07p37940, A04p09890, A10p13970, A10p00290,
C04p09140, A09p17560, C05p51380, A01p28930, C09p48210, A03p08830, C06p20430, C03p16520, C03p15560, C08p09560, C08p53830, A01p03570, C05p10180, C03p10320, A03p12890, C09p21860, A05p40670, A08p32420, C01p03860, A05p15560, A09p00370, C01p22030, A09p34550, C03p89320

Actin (18):
C04p02250, C04p24600, C04p68590, A04p31220, A01p03970, A05p01910, A09p18580, C04p26930, C01p04280, C03p85740, C08p31770, C01p35720, A07p22950, A09p49400, C06p23570, C09p23200, A08p16780, A07p17860

Myosin motor protein activities (97):
C03p21800, A03p61890, C01p05430, A07p40470, A03p10040, A06p03200, A03p27010, A03p41500, A02p06260, A01p06220, A03p17100, C08p38720, A08p34990, A05p14820, C05p28850, C04p34240, C07p15470, C06p05430, C06p44820, A03p34130, C01p23500, A06p15200, C09p15150, A10p22500, A04p23390,
A09p59570, C07p59080, A10p11570, A06p09530, A01p09230, C03p21020, C08p01210, C04p19830, C05p44670, A05p29180, A03p30830, C06p25220, BNapus_Darmor_BZH_scaffold_38p01580, A09p60300, C03p50820, C01p10810, C06p33090, C01p06860, A07p29200, C08p12300, A09p55720, C05p11250, C09p44590, A06p05700, C04p59690,
C07p00830, A05p20250, A01p04980, A03p17940, C03p32420, C04p15850, A09p20660, A03p18660, A06p05650, A08p34960, C05p33980, C03p76340, A03p61230, A03p10090, A07p37150, C03p20200, A09p12790, C02p17190, A08p36860, A09p19480, C09p60350, C05p06870, A06p47630, C08p52450, C03p11580,
A09p68010, C03p37520, A08p24740, C03p11630, C02p39880, A01p18550, C06p48840, C07p59550, C08p43800, C09p26080, A07p23950, A04p02700, C07p26470, A04p23250, C05p17390, C09p24560, C08p12130, C08p42860, A07p00430, A02p10430, A05p12270, A09p36470

Actin-membrane compartment interaction (40):
A01p22810 A01p28290 A01p32430 A02p07810 A03p02220 A03p12310 A03p17080 A04p17060 A04p23230 A05p25950 A06p06400 A09p02100 A09p18520 A09p57420 A09p68300 A09p68360 A10p01710 A10p02000 A10p15930 A10p27070 C01p28380 C01p35840 C01p41560 C02p13450 C03p02560
C03p14450 C03p20170 C03p20180 C04p51800 C04p59380 C05p01700 C05p01950 C05p07800 C05p40320 C08p52860 C08p52930 C09p02190 C09p23130 C09p50200 C09p66770

MapMan bin: Cytoskeleton organisation > microfilament network
Identifier: 20.2
Parent bin: Cytoskeleton organisation
Child terms with annotated genes: Cytoskeleton organisation > microfilament network > actin filament protein (40); Cytoskeleton organisation > microfilament network > actin polymerisation (224); Cytoskeleton organisation > microfilament network > actin organisation (18); Cytoskeleton organisation > microfilament network > myosin microfilament-based motor protein activities (97); Cytoskeleton organisation > microfilament network > actin-membrane compartment interaction (40)
